# Protein modification > targeting peptide maturation > mitochondrion > IMP inner mitochondrial membrane signal peptidase heterodimer > component IMP2

Organism: Elaeis guineensis
Source: MapMan bin assignment (PLAZA 5.0)

Genes assigned to this bin (1):
- p5.00_sc00085_p0013

Identifier: 18.11.2.1.2
Parent bin: Protein modification > targeting peptide maturation > mitochondrion > IMP inner mitochondrial membrane signal peptidase heterodimer
